A KEGG organism pathway
Organism: Aureibaculum algae (Prokaryotes > Bacteria > Bacteroidota > Aureibaculum)
Projected from a reference pathway through KEGG orthologs, so not all of it need apply to this organism.

## Genes
- FF125_20420: sigma-70 family RNA polymerase sigma factor [K03086]
- rpoN (FF125_01505): RNA polymerase factor sigma-54 [K03092]

The pathway described above: Flagellar assembly - Aureibaculum algae
KEGG pathway fbe02040
Class: Cellular Processes > Cell motility
